Organism: Flavobacterium sinopsychrotolerans. Proteins placed by automatic annotation (unreviewed entries).

Sub-pathway: FMN from riboflavin (ATP route)
Step 1 of 1: riboflavin kinase (EC 2.7.1.26); FAD synthase (EC 2.7.7.2). Genes: SAMN04487942_2860 (A0A1H8Q1B7)
  riboflavin + ATP = FMN + ADP + H(+) [RHEA:14357]
  FMN + ATP + H(+) = FAD + diphosphate [RHEA:17237]

Pathway: FMN biosynthesis (cofactor biosynthesis) in Flavobacterium sinopsychrotolerans.
